Pathway: Cobalamin transport and metabolism - Pseudomonas plecoglossicida
KEGG pathway ppj04980
Organism: Pseudomonas plecoglossicida (Prokaryotes > Bacteria > other Gammaproteobacteria > Pseudomonas)
Genes are placed on KEGG's reference pathway by orthology. The organism may not use every step.
Class: Organismal Systems > Digestive system

[Interactions and regulation (reference wiring, genes placed by orthology)]
- RK21_00179 [MMAB] activates Cob(II)alamin by binding.

[Genes]
- RK21_00179: ATP-cobalamin adenosyltransferase [K00798; EC 2.5.1.17]
- RK21_03065: B12-dependent methionine synthase [K00548; EC 2.1.1.13]
